7,8-dihydroneopterin triphosphate biosynthesis in Candidatus Nitrosocosmicus arcticus

Class: Cofactor biosynthesis. Proteins placed by automatic annotation (unreviewed entries).

Sub-pathway: 7,8-dihydroneopterin triphosphate from GTP
Step 1 of 1: GTP cyclohydrolase I (EC 3.5.4.16). Genes: folE (NARC_90159, A0A557SUH6)
  GTP + H2O = 7,8-dihydroneopterin 3'-triphosphate + formate + H(+) [RHEA:17473]
